Gluconeogenesis in Papilio machaon

Class: Carbohydrate biosynthesis. Proteins placed by automatic annotation (unreviewed entries).

Member: fructose-bisphosphatase (EC 3.1.3.11). Genes: RR48_09723 (A0A194RET0)
  beta-D-fructose 1,6-bisphosphate + H2O = beta-D-fructose 6-phosphate + phosphate [RHEA:11064]
Member: triose-phosphate isomerase (EC 5.3.1.1). Genes: RR48_15360 (A0A194QV75)
  D-glyceraldehyde 3-phosphate = dihydroxyacetone phosphate [RHEA:18585]
Other members. Genes: RR48_10067 (A0A194QZK7)
